Protein biosynthesis > organelle machinery > translation initiation > initiation factor (IF-3)
Saccharum spontaneum, MapMan bin assignment (PLAZA 5.0)

Identifier: 17.7.3.4
Parent bin: Protein biosynthesis > organelle machinery > translation initiation

Genes assigned to this bin (9):
- Sspon.02G0042440-1B
- Sspon.02G0042440-1P
- Sspon.02G0042440-2C
- Sspon.02G0042440-3D
- Sspon.02G0058990-1D
- Sspon.04G0001690-1A
- Sspon.04G0001690-2B
- Sspon.04G0001690-3C
- Sspon.04G0001690-4D
